Organism: Zingiber officinale. Proteins placed by automatic annotation (unreviewed entries).

Sub-pathway: isopentenyl diphosphate from (R)-mevalonate
Step 1 of 3: mevalonate kinase (EC 2.7.1.36). Genes: ZIOFF_071292 (A0A8J5C0W2), ZIOFF_064970 (A0A8J5KB62)
  (R)-mevalonate + ATP = (R)-5-phosphomevalonate + ADP + H(+) [RHEA:17065]

Not placed at a step:
Other members. Genes: ZIOFF_041460 (A0A8J5GDS3), ZIOFF_020936 (A0A8J5H6B4)

Pathway: isopentenyl diphosphate biosynthesis via mevalonate pathway (isoprenoid biosynthesis) in Zingiber officinale.
